Organism: Oryza sativa Japonica Group
Source: MapMan bin assignment (MapMan store resource 541)

Genes assigned to this bin (1):
- LOC4332906 (probable serine/threonine-protein kinase PBL15)

MapMan bin: Cell wall organisation > Casparian strip formation > SCHENGEN (SGN) signal transduction chain > receptor-like protein kinase (SGN1)
Identifier: 21.10.1.4
Parent bin: Cell wall organisation > Casparian strip formation > SCHENGEN (SGN) signal transduction chain
